Organism: Trochodendron aralioides
Source: MapMan bin assignment (PLAZA 5.0)

Genes assigned to this bin (1):
- TAR375G0252

MapMan bin: DNA damage response > homologous recombination repair (HR) > Smc5-Smc6 complex > NSE2-SMC5-SMC6 subcomplex > component SMC6
Identifier: 14.3.6.1.2
Parent bin: DNA damage response > homologous recombination repair (HR) > Smc5-Smc6 complex > NSE2-SMC5-SMC6 subcomplex
